Peptidoglycan degradation in Dickeya dadantii 3937

Class: Cell wall degradation. Proteins placed by automatic annotation (unreviewed entries).

Member. Genes: mpaA (Dda3937_03135, E0SFX3)
  L-alanyl-gamma-D-glutamyl-meso-2,6-diaminopimelate + H2O = L-alanyl-D-glutamate + meso-2,6-diaminopimelate [RHEA:28398]
